Organism: Aphanothece hegewaldii CCALA 016. Proteins placed by automatic annotation (unreviewed entries).

Sub-pathway: isopentenyl diphosphate from 1-deoxy-D-xylulose 5-phosphate
Step 1 of 6: 1-deoxy-D-xylulose-5-phosphate reductoisomerase (EC 1.1.1.267). Genes: dxr (C7H19_02470, A0A2T1M300)
  2-C-methyl-D-erythritol 4-phosphate + NADP(+) = 1-deoxy-D-xylulose 5-phosphate + NADPH + H(+) [RHEA:13717]
Step 2 of 6: 2-C-methyl-D-erythritol 4-phosphate cytidylyltransferase (EC 2.7.7.60). Genes: ispD (C7H19_05300, A0A2T1M151)
  2-C-methyl-D-erythritol 4-phosphate + CTP + H(+) = 4-CDP-2-C-methyl-D-erythritol + diphosphate [RHEA:13429]
Step 3 of 6: 4-(cytidine 5'-diphospho)-2-C-methyl-D-erythritol kinase (EC 2.7.1.148). Genes: ispE (C7H19_11965, A0A2T1LXN2)
  4-CDP-2-C-methyl-D-erythritol + ATP = 4-CDP-2-C-methyl-D-erythritol 2-phosphate + ADP + H(+) [RHEA:18437]
Step 4 of 6: 2-C-methyl-D-erythritol 2,4-cyclodiphosphate synthase (EC 4.6.1.12). Genes: ispF (C7H19_02985, A0A2T1M2Q0)
  4-CDP-2-C-methyl-D-erythritol 2-phosphate = 2-C-methyl-D-erythritol 2,4-cyclic diphosphate + CMP [RHEA:23864]
Step 5 of 6: (E)-4-hydroxy-3-methylbut-2-enyl-diphosphate synthase (ferredoxin) (EC 1.17.7.1). Genes: ispG (C7H19_00255, A0A2T1M417)
  (2E)-4-hydroxy-3-methylbut-2-enyl diphosphate + 2 oxidized [2Fe-2S]-[ferredoxin] + H2O = 2-C-methyl-D-erythritol 2,4-cyclic diphosphate + 2 reduced [2Fe-2S]-[ferredoxin] + H(+) [RHEA:26119]
Step 6 of 6: 4-hydroxy-3-methylbut-2-enyl diphosphate reductase (EC 1.17.7.4). Genes: ispH (C7H19_09080, A0A2T1LZC5)
  isopentenyl diphosphate + 2 oxidized [2Fe-2S]-[ferredoxin] + H2O = (2E)-4-hydroxy-3-methylbut-2-enyl diphosphate + 2 reduced [2Fe-2S]-[ferredoxin] + 2 H(+) [RHEA:24488]
  dimethylallyl diphosphate + 2 oxidized [2Fe-2S]-[ferredoxin] + H2O = (2E)-4-hydroxy-3-methylbut-2-enyl diphosphate + 2 reduced [2Fe-2S]-[ferredoxin] + 2 H(+) [RHEA:24825]

Pathway: isopentenyl diphosphate biosynthesis via DXP pathway (isoprenoid biosynthesis) in Aphanothece hegewaldii CCALA 016.
